Pathway: Biosynthesis of unsaturated fatty acids - Elizabethkingia bruuniana
KEGG pathway egm01040
Organism: Elizabethkingia bruuniana (Prokaryotes > Bacteria > Bacteroidota > Elizabethkingia)
The steps and any description are KEGG's general ones. This genome's genes are matched to them by orthology.
Class: Metabolism > Lipid metabolism

Reactions
* Palmitoyl-CoA => Hexadecanoic acid. Palmitoyl-CoA + H2O <=> CoA + Hexadecanoic acid (R01274, EC 3.1.2.2, 3.1.2.-). Catalysed by acyl-CoA thioesterase I: AYC65_11215.
* Octadecanoyl-[acyl-carrier protein] => Oleoyl-[acyl-carrier protein]. Octadecanoyl-[acyl-carrier protein] + 2 Reduced ferredoxin + Oxygen + 2 H+ <=> Oleoyl-[acyl-carrier protein] + 2 Oxidized ferredoxin + 2 H2O (R03370, EC 1.14.19.2). Catalysed by acyl-[acyl-carrier protein] desaturase: AYC65_04900.
